Organism: Neorhizobium galegae bv. orientalis str. HAMBI 540. Proteins placed by automatic annotation (unreviewed entries).

Sub-pathway: L-homocysteine from O-succinyl-L-homoserine
Step 1 of 1. Genes: metZ (RG540_CH01220, A0A068SJV0)
  O-succinyl-L-homoserine + hydrogen sulfide = L-homocysteine + succinate [RHEA:27826]

Sub-pathway: L-homoserine from L-aspartate
Step 1 of 3: aspartate kinase (EC 2.7.2.4). Genes: RG540_CH04170 (A0A068SKH9)
  L-aspartate + ATP = 4-phospho-L-aspartate + ADP [RHEA:23776]
Step 2 of 3: aspartate-semialdehyde dehydrogenase (EC 1.2.1.11). Genes: asd (RG540_CH40140, A0A068SVC0)
  L-aspartate 4-semialdehyde + phosphate + NADP(+) = 4-phospho-L-aspartate + NADPH + H(+) [RHEA:24284]

Sub-pathway: L-methionine from L-homocysteine (MetH route)
Step 1 of 1: methionine synthase (EC 2.1.1.13). Genes: RG540_CH22330 (A0A068SRN1)
  (6S)-5-methyl-5,6,7,8-tetrahydrofolate + L-homocysteine = (6S)-5,6,7,8-tetrahydrofolate + L-methionine [RHEA:11172]

Sub-pathway: O-acetyl-L-homoserine from L-homoserine
Step 1 of 1: homoserine O-acetyltransferase (EC 2.3.1.31). Genes: metAA (RG540_CH37790, A0A068SXY4)
  L-homoserine + acetyl-CoA = O-acetyl-L-homoserine + CoA [RHEA:13701]

Not placed at a step:
Other members. Genes: RG540_CH15430 (A0A068SPE0)

Pathway: L-methionine biosynthesis via de novo pathway (amino-acid biosynthesis) in Neorhizobium galegae bv. orientalis str. HAMBI 540.
